DUMP biosynthesis in Mycobacterium fragae

Class: Pyrimidine metabolism. Proteins placed by automatic annotation (unreviewed entries).

Sub-pathway: dUMP from dCTP
Step 1 of 1: dCTP deaminase (dUMP-forming) (EC 3.5.4.30). Genes: dcd (AWC06_17280, A0A1X1UT52)
  dCTP + 2 H2O = dUMP + NH4(+) + diphosphate [RHEA:19205]

Sub-pathway: dUMP from dCTP (dUTP route)
Step 2 of 2: dUTP diphosphatase (EC 3.6.1.23). Genes: dut (AWC06_12265, A0A1X1UWU0)
  dUTP + H2O = dUMP + diphosphate + H(+) [RHEA:10248]
